Pathway: Other types of O-glycan biosynthesis - Streptomyces cinnabarinus
KEGG pathway scir00514
Organism: Streptomyces cinnabarinus (Prokaryotes > Bacteria > Actinomycetota > Streptomyces)
Genes are placed on KEGG's reference pathway by orthology. The organism may not use every step.
Class: Metabolism > Glycan biosynthesis and metabolism

[Reactions]
  Dolichyl phosphate D-mannose + [Protein]-L-serine <=> Dolichyl phosphate + G13027 (R07620, EC 2.4.1.109). Catalysed by dolichyl-phosphate-mannose-protein mannosyltransferase: STRCI_003522, STRCI_008530.
